A KEGG organism pathway
Organism: Celeribacter indicus (Prokaryotes > Bacteria > Alphaproteobacteria > Celeribacter)
Genes are placed on KEGG's reference pathway by orthology. The organism may not use every step.

Reaction sequence 1
Step 1: Phthalate => cis-4,5-Dihydroxycyclohexa-1(6),2-diene-1,2-dicarboxylate. Phthalate + Oxygen + NADH + H+ <=> cis-4,5-Dihydroxycyclohexa-1(6),2-diene-1,2-dicarboxylate + NAD+ (R03630, EC 1.14.12.7). Catalysed by phthalate 4,5-dioxygenase: P73_1053, P73_2875, P73_2968; phthalate 4,5-dioxygenase reductase component: P73_2966.
Step 2: cis-4,5-Dihydroxycyclohexa-1(6),2-diene-1,2-dicarboxylate => 4,5-Dihydroxyphthalate. cis-4,5-Dihydroxycyclohexa-1(6),2-diene-1,2-dicarboxylate + NAD+ <=> 4,5-Dihydroxyphthalate + NADH + H+ (R05275, EC 1.3.1.64). Catalysed by phthalate 4,5-cis-dihydrodiol dehydrogenase: P73_2965.
Step 3: 4,5-Dihydroxyphthalate => 3,4-Dihydroxybenzoate. 4,5-Dihydroxyphthalate <=> 3,4-Dihydroxybenzoate + CO2 (R01635, EC 4.1.1.55). Catalysed by 4,5-dihydroxyphthalate decarboxylase: P73_2964.

Further reactions
  3,4-Dihydroxybenzoate => 3-Carboxy-cis,cis-muconate. 3,4-Dihydroxybenzoate + Oxygen <=> 3-Carboxy-cis,cis-muconate (R01631, EC 1.13.11.3). Catalysed by protocatechuate 3,4-dioxygenase, alpha subunit: P73_0844; protocatechuate 3,4-dioxygenase, beta subunit: P73_0843.
  4-Hydroxyphthalate => 3-Hydroxybenzoate. 4-Hydroxyphthalate <=> 3-Hydroxybenzoate + CO2 (R05375, EC 4.1.1.55). Catalysed by 4,5-dihydroxyphthalate decarboxylase: P73_2964.

Compounds on the reference map, across all species
Catechol; 3,4-Dihydroxybenzoate; 3-Hydroxybenzoate; Salicylate; 3-Carboxy-cis,cis-muconate; 3-(2-Hydroxyphenyl)propanoate; Indanone; Phthalate; Dihydrocoumarin; Naphthalene-1,2-diol; 2-Carboxybenzaldehyde; Phenanthrene-3,4-diol; 1-Hydroxy-2-naphthoate; 3,4-Dihydroxyphthalate; 4,5-Dihydroxyphthalate; (+)-cis-3,4-Dihydrophenanthrene-3,4-diol; 4-Carboxy-2-hydroxymuconate semialdehyde; cis-4,5-Dihydroxycyclohexa-1(6),2-diene-1,2-dicarboxylate; (3S,4R)-3,4-Dihydroxycyclohexa-1,5-diene-1,4-dicarboxylate; Terephthalate; 4-Hydroxyphthalate; Fluoren-9-ol; Fluoren-9-one; Benzo[a]pyrene; Fluorene; 3,4-Dihydroxyfluorene; 2-Hydroxy-4-(1-oxo-1,3-dihydro-2H-inden-2-ylidene)-but-2-enoic acid; 2-Formyl-1-indanone; 3-Hydroxy-1-indanone; (+)-(3S,4R)-cis-3,4-Dihydroxy-3,4-dihydrofluorene; 3,4-Dihydroxy-3,4-dihydro-9-fluorenone; 4-Hydroxy-9-fluorenone; 1,2-Dihydroxyfluorene; 2-Hydroxy-4-(2-oxo-1,3-dihydro-2H-inden-1-ylidene)but-2-enoic acid; 1-Formyl-2-indanone; 2-Indanone; 3-Isochromanone; Phenanthrene; 2-Hydroxy-2H-benzo[h]chromene-2-carboxylate; cis-4-(1'-Hydroxynaphth-2'-yl)-2-oxobut-3-enoate; 1-Hydroxy-2-naphthaldehyde; trans-9(S),10(S)-Dihydrodiolphenanthrene; Phenanthrene-9,10-oxide; 9-Hydroxyphenanthrene; Phenanthrene-1,2-oxide; 1-Phenanthrol; 1-Methoxyphenanthrene; Anthracene; Pyrene; 1-Hydroxypyrene; (3Z)-4-(2-Carboxyphenyl)-2-oxobut-3-enoate; Anthracene-cis-1,2-dihydrodiol; 1,2-Anthracenediol; Anthracene-9,10-dihydrodiol; 9,10-Dihydroxyanthracene; Anthraquinone; 1-Methoxy-2-hydroxyanthracene; 3-(2-Carboxyvinyl)naphthalene-2-carboxylic acid; 4-(3-Hydroxy-2-naphthyl)-2-oxobut-3-enoic acid; 6,7-Benzocoumarin; 3-Hydroxy-2-naphthoate; 2,3-Dihydroxynaphthalene; 3-[6-(Carboxymethylene)cyclohexa-2,4-dien-1-ylidene]-2-oxopropanate; 1,2-Dihydrophthalic acid; 1-Hydro-1,1a-dihydroxy-9-fluorenone; 2,3-Dihydroxy-2'-carboxybiphenyl; 2-Hydroxy-6-oxo-6-(2-carboxyphenyl)-hexa-2,4-dienoate; cis-4,5-Dihydroxy-4,5-dihydropyrene; 4,5-Dihydroxypyrene; Pyrene-4,5-dione; Phenanthrene-4,5-dicarboxylate; Phenanthrene-4-carboxylate; Pyrene-4,5-oxide; trans-4,5-Dihydroxy-4,5-dihydropyrene; cis-3,4-Phenanthrenedihydrodiol-4-carboxylate; Pyrene-1,6-dione; Pyrene-1,8-dione; 1-Methoxypyrene; 1,6-Dimethoxypyrene; 1-Hydroxy-6-methoxypyrene; 1-Methoxypyrene-6,7-oxide; 1,6-Dihydroxypyrene; 1,8-Dihydroxypyrene; 1-Hydroxypyrene-6,7-oxide; 1-Hydroxypyrene-7,8-oxide; Pyrene-1,2-oxide; 1-Pyrenylsulfate; Benzo[a]pyrene-cis-4,5-dihydrodiol; cis-4-(7-Hydroxtpyren-8-yl)-2-oxobut-3-enoate; cis-4-(8-Hydroxypyren-7-yl)-2-oxobut-3-enoate; 7,8-Dihydropyrene-8-carboxylate; 7,8-Dihydropyrene-7-carboxylate; Benzo[a]pyrene-cis-7,8-dihydrodiol; Benzo[a]pyrene-cis-9,10-dihydrodiol; 4,5-Chrysenedicarboxylate; 9,10-Dihydroxybenzo[a]pyrene; 4,5-Dihydroxybenzo[a]pyrene; 11,12-Dihydroxybenzo[a]pyrene; 10-Oxabenzo[def]chrysen-9-one; 5-Chrysenecarboxylate; 4-Chrysenecarboxylate; Benzo[a]pyrene-cis-11,12-dihydrodiol; Benzo[a]pyrene-trans-11,12-dihydrodiol; Benzo[a]pyrene-11,12-epoxide; Phthalate 3,4-cis-dihydrodiol; 4-(2-Hydroxyethoxycarbonyl)benzoate; Poly(ethylene terephthalate)

Name of this pathway: Polycyclic aromatic hydrocarbon degradation - Celeribacter indicus
KEGG pathway cid00624
Class: Metabolism > Xenobiotics biodegradation and metabolism

Modules complete in this genome
  Phthalate degradation, phthalate => protocatechuate (M00623)

Related pathways
  Benzoate degradation; Naphthalene degradation
